AGORA2 Clostridium scindens ATCC 35704: Lysine metabolism
Organism: Clostridium scindens ATCC 35704
11 reactions and 14 genes.

reaction | equation | compartment | EC | gene rule | PMID
4-hydroxy-tetrahydrodipicolinate synthase | L-Aspartate 4-semialdehyde + Pyruvate <-> 4-hydroxy-tetrahydrodipicolinate + H2O + H+ | cytosol | - | 411468.9.3358.peg | -
4-hydroxy-tetrahydrodipicolinate reductase | 4-hydroxy-tetrahydrodipicolinate + H+ + NADH <-> H2O + NAD+ + 2,3,4,5-Tetrahydrodipicolinate | cytosol | - | 411468.9.1028.peg or 411468.9.3359.peg | -
L,L-diaminopimelate aminotransferase | LL-2,6-Diaminoheptanedioate + 2-Oxoglutarate <-> L-glutamate + H2O + H+ + 2,3,4,5-Tetrahydrodipicolinate | cytosol | 2.6.1.83 | 411468.9.peg.3514 | -
Acetyl-L,L-diaminopimelate aminotransferase | 2-Oxoglutarate + N6-Acetyl-LL-2,6-diaminoheptanedioate <-> N Acetyl L 2 amino 6 oxopimelate + L-glutamate | cytosol | 2.6.1.- | 411468.9.2147.peg | -
N-acetyl-L,L-diaminopimelate deacetylase | H2O + N6-Acetyl-LL-2,6-diaminoheptanedioate <-> LL-2,6-Diaminoheptanedioate + Acetate | cytosol | 3.5.1.47 | 411468.9.3515_17.peg or 411468.9.811_17.peg | -
diaminopimelate epimerase | LL-2,6-Diaminoheptanedioate <-> meso-2,6-Diaminoheptanedioate | cytosol | 5.1.1.7 | 411468.9.745.peg | -
dihydrodipicolinate synthase | L-Aspartate 4-semialdehyde + Pyruvate -> 2,3-Dihydrodipicolinate + 2 H2O + H+ | cytosol | 4.3.3.7 | 411468.9.peg.3358 | -
dihydrodipicolinate reductase (NADPH) | 2,3-Dihydrodipicolinate + H+ + NADPH -> NADP+ + 2,3,4,5-Tetrahydrodipicolinate | cytosol | 1.3.1.26 | 411468.9.peg.1028 or 411468.9.peg.3359 | -
L-2-Amino-6-oxopimelate conversion to 2,3,4,5-Tetrahydrodipicolinate (spontaneous) | L-2-Amino-6-oxopimelate -> H2O + H+ + 2,3,4,5-Tetrahydrodipicolinate | cytosol | - | 411468.9.3514_12.peg | -
Lysine 2,3-aminomutase (EC 5.4.3.2) | L-lysine <-> (3S)-3,6-Diaminohexanoate | cytosol | 5.4.3.2 | 411468.9.peg.1040 | -
lysine decarboxylase | H+ + L-lysine -> 1,5-Diaminopentane + CO2 | cytosol | 4.1.1.18 | 411468.9.peg.2705 | -